NADH dehydrogenase in Gloeocapsa PCC 7428

Genome GCF_000317555.1 (Cyanobacteriota); 12 of 15 orthologous groups present.

- NuoB, NADH:ubiquinone oxidoreductase 20 kD subunit (chain B) or related Fe-S oxidoreductase (COG0377; EC 7.1.1.2): GLO7428_RS12320 (WP_196797359.1, 249 aa), GLO7428_RS14605 (WP_015189336.1, 244 aa)
  a ubiquinone + NADH + 5 H(+)(in) = a ubiquinol + NAD(+) + 4 H(+)(out)
- NuoD, NADH:ubiquinone oxidoreductase 49 kD subunit (chain D) (COG0649; EC 7.1.1.2): GLO7428_RS04605 (WP_015187395.1, 397 aa), GLO7428_RS13865 (WP_015189189.1, 394 aa)
  a ubiquinone + NADH + 5 H(+)(in) = a ubiquinol + NAD(+) + 4 H(+)(out)
- NuoK, NADH:ubiquinone oxidoreductase subunit 11 or 4L (chain K) (COG0713; EC 7.1.1.2): GLO7428_RS05820 (WP_041918524.1, 101 aa)
  a ubiquinone + NADH + 5 H(+)(in) = a ubiquinol + NAD(+) + 4 H(+)(out)
- NuoA, NADH:ubiquinone oxidoreductase subunit 3 (chain A) (COG0838; EC 7.1.1.2): GLO7428_RS12325 (WP_015188880.1, 120 aa)
  a ubiquinone + NADH + 5 H(+)(in) = a ubiquinol + NAD(+) + 4 H(+)(out)
- NuoJ, NADH:ubiquinone oxidoreductase subunit 6 (chain J) (COG0839; EC 7.1.1.2): GLO7428_RS05825 (WP_015187638.1, 213 aa)
  a ubiquinone + NADH + 5 H(+)(in) = a ubiquinol + NAD(+) + 4 H(+)(out)
- NuoC, NADH:ubiquinone oxidoreductase 27 kD subunit (chain C) (COG0852; EC 7.1.1.2): GLO7428_RS12315 (WP_015188878.1, 178 aa)
  a ubiquinone + NADH + 5 H(+)(in) = a ubiquinol + NAD(+) + 4 H(+)(out)
- NuoH, NADH:ubiquinone oxidoreductase subunit 1 (chain H) (COG1005; EC 7.1.1.2): GLO7428_RS05835 (WP_015187640.1, 372 aa)
  a ubiquinone + NADH + 5 H(+)(in) = a ubiquinol + NAD(+) + 4 H(+)(out)
- NuoN, NADH:ubiquinone oxidoreductase subunit 2 (chain N) (COG1007; EC 7.1.1.2): GLO7428_RS00480 (WP_015186590.1, 523 aa)
  a ubiquinone + NADH + 5 H(+)(in) = a ubiquinol + NAD(+) + 4 H(+)(out)
- NuoM, NADH:ubiquinone oxidoreductase subunit 4 (chain M) (COG1008; EC 7.1.1.2): GLO7428_RS03295 (WP_015187140.1, 504 aa), GLO7428_RS03750 (WP_196797531.1, 521 aa), GLO7428_RS08345 (WP_041918561.1, 537 aa), GLO7428_RS16915 (WP_015189790.1, 508 aa)
  a ubiquinone + NADH + 5 H(+)(in) = a ubiquinol + NAD(+) + 4 H(+)(out)
- NuoL, Membrane H+-translocase/NADH:ubiquinone oxidoreductase subunit 5 (chain L)/Multisubunit Na+/H+ antiporter, MnhA subunit (COG1009; EC 7.1.1.2): GLO7428_RS03290 (WP_015187139.1, 625 aa), GLO7428_RS03745 (WP_015187225.1, 693 aa), GLO7428_RS16920 (WP_015189791.1, 628 aa)
  a ubiquinone + NADH + 5 H(+)(in) = a ubiquinol + NAD(+) + 4 H(+)(out)
- NuoI, Formate hydrogenlyase subunit 6/NADH:ubiquinone oxidoreductase 23 kD subunit (chain I) (COG1143; EC 7.1.1.2): GLO7428_RS05830 (WP_015187639.1, 194 aa), GLO7428_RS06580 (WP_041918534.1, 134 aa), GLO7428_RS11090 (WP_015188641.1, 74 aa), GLO7428_RS14600 (WP_015189335.1, 202 aa)
  a ubiquinone + NADH + 5 H(+)(in) = a ubiquinol + NAD(+) + 4 H(+)(out)
- NuoE, NADH:ubiquinone oxidoreductase 24 kD subunit (chain E) (COG1905; EC 7.1.1.2): GLO7428_RS22830 (WP_015190957.1, 208 aa)
  a ubiquinone + NADH + 5 H(+)(in) = a ubiquinol + NAD(+) + 4 H(+)(out)
Not found in this genome: NuoG (COG1034), NuoF (COG1894), NDUFA12 (COG3761)
